Protein homeostasis > ubiquitin-proteasome system > ubiquitin-fold protein conjugation > Cullin-based ubiquitylation complexes > CUL3-BTB E3 ubiquitin ligase complexes > BTB/POZ substrate adaptor activities > substrate adaptor (DOT3)
Avicennia marina, MapMan bin assignment (PLAZA 5.0)

Identifier: 19.2.2.8.2.2.10
Parent bin: Protein homeostasis > ubiquitin-proteasome system > ubiquitin-fold protein conjugation > Cullin-based ubiquitylation complexes > CUL3-BTB E3 ubiquitin ligase complexes > BTB/POZ substrate adaptor activities

Genes assigned to this bin (2):
- MSTRG.18003
- MSTRG.18854
